One subsystem of Gemmobacter-aquarius (paromita98/RECONSTRUCTION-OF-GENOME-SCALE-METABOLIC-MODEL), a genome-scale metabolic model of Paragemmobacter aquarius: 19 reactions.

reaction | equation | compartment | EC | gene rule | PMID
Succinyl-CoA:acetyl-CoA C-acyltransferase | CoA + 3-Oxoadipyl-CoA -> Acetyl-CoA + Succinyl-CoA | cytosol | 2.3.1.9, 2.3.1.16 | - | -
acetyl-CoA:propanoyl-CoA 2-C-acetyltransferase | Acetyl-CoA + Propionyl-CoA <-> CoA + 2-Methylacetoacetyl-CoA | cytosol | 2.3.1.9, 2.3.1.16 | - | -
butanoyl-CoA:acetyl-CoA C-butanoyltransferase | Acetyl-CoA + Butyryl-CoA <-> CoA + 3-Oxohexanoyl-CoA | cytosol | 2.3.1.9, 2.3.1.16 | - | -
Octanoyl-CoA:acetyl-CoA C-acyltransferase | Acetyl-CoA + Octanoyl-CoA <-> CoA + 3-Oxodecanoyl-CoA | cytosol | 2.3.1.9, 2.3.1.16 | - | -
myristoyl-CoA:acetylCoA C-myristoyltransferase | Acetyl-CoA + Myristoyl-CoA <-> CoA + 3-Oxopalmitoyl-CoA | cytosol | 2.3.1.9, 2.3.1.16 | - | -
Decanoyl-CoA:acetyl-CoA C-acyltransferase | Acetyl-CoA + Decanoyl-CoA <-> CoA + 3-Oxododecanoyl-CoA | cytosol | 2.3.1.9, 2.3.1.16 | - | -
Hexanoyl-CoA:acetyl-CoA C-acyltransferase | Acetyl-CoA + Hexanoyl-CoA <-> CoA + 3-Oxooctanoyl-CoA | cytosol | 2.3.1.9, 2.3.1.16 | - | -
rxn03796 | CoA + Benzoyl acetyl-CoA <-> H+ + Acetyl-CoA + Benzoyl-CoA | cytosol | 2.3.1.9, 2.3.1.16 | - | -
Acyl-CoA:acetyl-CoA C-acyltransferase | Acetyl-CoA + Acyl-CoA <-> CoA + 3-Oxoacyl-CoA | cytosol | 2.3.1.9, 2.3.1.16 | - | -
Lauroyl-CoA:acetyl-CoA C-acyltransferase | Acetyl-CoA + Lauroyl-CoA <-> CoA + 3-Oxotetradecanoyl-CoA | cytosol | 2.3.1.9, 2.3.1.16 | - | -
rxn07681 | Acetyl-CoA + OPC6-CoA <-> CoA + 3-Oxo-OPC8-CoA | cytosol | 2.3.1.9, 2.3.1.16 | - | -
rxn07685 | Acetyl-CoA + OPC4-CoA <-> CoA + 3-Oxo-OPC6-CoA | cytosol | 2.3.1.9, 2.3.1.16 | - | -
rxn07689 | Acetyl-CoA + (+)-7-Isojasmonic acid CoA <-> CoA + 3-Oxo-OPC4-CoA | cytosol | 2.3.1.9, 2.3.1.16 | - | -
rxn07727 | Acetyl-CoA + (4Z,7Z,10Z,13Z,16Z,19Z)-Docosahexaenoyl-CoA <-> CoA + (6Z,9Z,12Z,15Z,18Z,21Z)-3-Oxotetracosahexa-6,9,12,15,18,21-enoyl-CoA | cytosol | 2.3.1.9, 2.3.1.16 | - | -
rxn07743 | Acetyl-CoA + (4Z,7Z,10Z,13Z,16Z)-Docosapentaenoyl-CoA <-> CoA + (6Z,9Z,12Z,15Z,18Z)-3-Oxotetracosapenta-6,9,12,15,18-enoyl-CoA | cytosol | 2.3.1.9, 2.3.1.16 | - | -
7-methyl-3-oxo-6-octenoyl-CoA:acetyl-CoA C-acyltransferase | CoA + 7-Methyl-3-oxo-6-octenoyl-CoA <-> Acetyl-CoA + 5-Methylhex-4-enoyl-CoA | cytosol | 2.3.1.9, 2.3.1.16 | - | -
3-methylcrotonyl-CoA:acetyl-CoA C-acyltransferase | CoA + 5-Methyl-3-oxo-4-hexenoyl-CoA <-> H+ + Acetyl-CoA + Dimethylacryloyl-CoA | cytosol | 2.3.1.9, 2.3.1.16 | - | -
acetyl-CoA C-acyltransferase, putative / 3-ketoacyl-CoA thiolase, putative | CoA + 3alpha,7alpha-Dihydroxy-5beta-24-oxocholestanoyl-CoA -> Propionyl-CoA + Chenodeoxyglycocholoyl-CoA | cytosol | 2.3.1.9, 2.3.1.16 | - | -
3-ketoacyl-CoA thiolase | CoA + 3-Oxostearoyl-CoA -> H+ + Acetyl-CoA + Palmitoyl-CoA | cytosol | 2.3.1.9, 2.3.1.16 | - | -

Subsystem: 10-trans-heptadecenoyl-CoA degradation (MFE-dependent, yeast)